LPS lipid A biosynthesis in Pseudobacteriovorax antillogorgiicola

Class: Bacterial outer membrane biogenesis. Proteins placed by automatic annotation (unreviewed entries).

Member: UDP-3-O-(3-hydroxymyristoyl)glucosamine N-acyltransferase (EC 2.3.1.191). Genes: lpxD (SAMN06296036_107178, A0A1Y6BPB5), lpxD (SAMN06296036_11790, A0A1Y6CD44)
  a UDP-3-O-[(3R)-3-hydroxyacyl]-alpha-D-glucosamine + a (3R)-hydroxyacyl-[ACP] = a UDP-2-N,3-O-bis[(3R)-3-hydroxyacyl]-alpha-D-glucosamine + holo-[ACP] + H(+) [RHEA:53836]
